Secondary metabolism > terpenoids > carotenoid biosynthesis > apocarotenoids > class-CCD4 carotenoid cleavage dioxygenase
Zea mays, MapMan bin assignment (PLAZA 5.0)

Identifier: 9.1.6.3.2
Parent bin: Secondary metabolism > terpenoids > carotenoid biosynthesis > apocarotenoids

Genes assigned to this bin (2):
- LOC100501454 (nine-cis-epoxycarotenoid dioxygenase6)
- LOC103627610 (9-cis-epoxycarotenoid dioxygenase NCED1, chloroplastic)
